Pathway: Tryptophan metabolism - Peredibacter starrii
KEGG pathway psti00380
Organism: Peredibacter starrii (Prokaryotes > Bacteria > Bdellovibrionota > Peredibacter)
The steps and any description are KEGG's general ones. This genome's genes are matched to them by orthology.
Class: Metabolism > Amino acid metabolism

Reactions:
  L-Tryptophan => L-Formylkynurenine. L-Tryptophan + Oxygen <=> L-Formylkynurenine (R00678, EC 1.13.11.11). Catalysed by tryptophan 2,3-dioxygenase: SOO65_06535.
  L-Formylkynurenine => L-Kynurenine. L-Formylkynurenine + H2O <=> Formate + L-Kynurenine (R01959, EC 3.5.1.9). Catalysed by arylformamidase: SOO65_08285.
  3-Hydroxyanthranilate => Cinnavalininate. 2 3-Hydroxyanthranilate + 4 Oxygen <=> Cinnavalininate + 2 Superoxide + 2 Hydrogen peroxide + 2 H+ (R02670, EC 1.11.1.21). Catalysed by catalase-peroxidase: katG (SOO65_07575).
  Indole-3-acetaldehyde => Indole-3-acetate. Indole-3-acetaldehyde + NAD+ + H2O <=> Indole-3-acetate + NADH + H+ (R02678, EC 1.2.1.3). Catalysed by aldehyde dehydrogenase (NAD+): SOO65_04665.
  Formylanthranilate => Anthranilate. Formylanthranilate + H2O <=> Formate + Anthranilate (R00988, EC 3.5.1.9). Catalysed by arylformamidase: SOO65_08285.
  2-Oxoadipate => Glutaryl-CoA. 2-Oxoadipate + CoA + NAD+ <=> Glutaryl-CoA + CO2 + NADH + H+ (R01933, EC 1.2.1.-). Catalysed by dihydrolipoyl dehydrogenase: lpdA (SOO65_11555), lpdA (SOO65_15360); 2-oxoglutarate dehydrogenase E2 component (dihydrolipoamide succinyltransferase): odhB (SOO65_11550), SOO65_15355.
  Crotonoyl-CoA => (S)-3-Hydroxybutanoyl-CoA. (S)-3-Hydroxybutanoyl-CoA <=> Crotonoyl-CoA + H2O (R03026, EC 4.2.1.17). Catalysed by enoyl-CoA hydratase: SOO65_06020; 3-hydroxyacyl-CoA dehydrogenase / enoyl-CoA hydratase / 3-hydroxybutyryl-CoA epimerase: SOO65_13185; 3-hydroxyacyl-CoA dehydrogenase / enoyl-CoA hydratase / 3-hydroxybutyryl-CoA epimerase / enoyl-CoA isomerase: fadB (SOO65_10275).
  (S)-3-Hydroxybutanoyl-CoA => Acetoacetyl-CoA. (S)-3-Hydroxybutanoyl-CoA + NAD+ <=> Acetoacetyl-CoA + NADH + H+ (R01975, EC 1.1.1.35). Catalysed by 3-hydroxyacyl-CoA dehydrogenase / enoyl-CoA hydratase / 3-hydroxybutyryl-CoA epimerase: SOO65_13185; 3-hydroxyacyl-CoA dehydrogenase / enoyl-CoA hydratase / 3-hydroxybutyryl-CoA epimerase / enoyl-CoA isomerase: fadB.
  Acetoacetyl-CoA => Acetyl-CoA. 2 Acetyl-CoA <=> CoA + Acetoacetyl-CoA (R00238, EC 2.3.1.9). Catalysed by acetyl-CoA C-acetyltransferase: SOO65_10105, SOO65_17460.
  5-Hydroxy-N-formylkynurenine => 5-Hydroxykynurenine. 5-Hydroxy-N-formylkynurenine + H2O <=> 5-Hydroxykynurenine + Formate (R04911, EC 3.5.1.9). Catalysed by arylformamidase: SOO65_08285.
  5-Hydroxyindoleacetaldehyde => 5-Hydroxyindoleacetate. 5-Hydroxyindoleacetaldehyde + NAD+ + H2O <=> 5-Hydroxyindoleacetate + H+ + NADH (R04903, EC 1.2.1.3). Catalysed by aldehyde dehydrogenase (NAD+): SOO65_04665.
